Organism: Triticum dicoccoides
Source: MapMan bin assignment (PLAZA 5.0)

Genes assigned to this bin (2):
- LOC119269755 (3-phosphoinositide-dependent protein kinase 1-like)
- TRIDC3BG061570

MapMan bin: Protein modification > phosphorylation > AGC protein kinase superfamily > protein kinase (PDK)
Identifier: 18.4.6.2
Parent bin: Protein modification > phosphorylation > AGC protein kinase superfamily
